Chlorella Ohadii GEM (fayazsoleymani/c_ohadii_GEM): methylerythritol phosphate pathway I
Organism: Chlorella ohadii
7 reactions and 6 genes.
The model file names no subsystems; reactions are grouped by the subsystem or pathway that their identifiers have in BiGG, VMH, KEGG or MetaCyc, so a group may be only a fragment of its pathway.

- (E)-4-hydroxy-3-methylbut-2-en-1-yl diphosphate [cytoplasm] + 2 H+ [cytoplasm] + 2 Reduced-ferredoxins [cytoplasm] + 3.35606e-05 prot_KAI7839639.1 [0] -> H2O [cytoplasm] + prenyl diphosphate [cytoplasm] + 2 Oxidized-ferredoxins [cytoplasm]. dimethylallyl-diphosphate:NAD(P)+ oxidoreductase (EC 1.17.7.4), encoded by KAI7835626.1.
- H+ [chloroplast] + 2-C-methyl-D-erythritol 4-phosphate [chloroplast] + CTP [chloroplast] + 4.94631e-05 prot_KAI7846055.1 [0] -> 4-(cytidine 5'-diphospho)-2-C-methyl-D-erythritol [chloroplast] + diphosphate [chloroplast]. 2-C-methyl-D-erythritol 4-phosphate cytidylyltransferase;4-diphosphocytidyl-2C-methyl-D-erythritol synthase (EC 2.7.7.60), encoded by KAI7841727.1.
- ATP [mitochondrion] + 4-(cytidine 5'-diphospho)-2-C-methyl-D-erythritol [mitochondrion] + 0.000114286 prot_KAI7844367.1 [0] -> 2-phospho-4-(cytidine 5'-diphospho)-2-C-methyl-D-erythritol [mitochondrion] + ADP [mitochondrion] + H+ [mitochondrion]. 4-diphosphocytidyl-2-C-methyl-D-erythritol kinase;4-(cytidine 5'-diphospho)-2-C-methyl-D-erythritol kinase (EC 2.7.1.148), encoded by KAI7843240.1.
- H+ [cytoplasm] + D-glyceraldehyde 3-phosphate [cytoplasm] + pyruvate [cytoplasm] + 5.7044e-05 prot_KAI7845588.1 [0] -> CO2 [cytoplasm] + 1-deoxy-D-xylulose 5-phosphate [cytoplasm]. 1-deoxy-D-xylulose-5-phosphate synthase;1-deoxyxylulose-5-phosphate synthase;1-deoxy-D-xylulose 5-phosphate synthase (EC 2.2.1.7), encoded by KAI7845549.1.
- (E)-4-hydroxy-3-methylbut-2-en-1-yl diphosphate [cytoplasm] + 2 H+ [cytoplasm] + 2 Reduced-ferredoxins [cytoplasm] + 2.64486e-05 prot_KAI7846180.1 [0] -> H2O [cytoplasm] + 2 Oxidized-ferredoxins [cytoplasm] + isopentenyl diphosphate [cytoplasm]. isopentenyl-diphosphate:NAD(P)+ oxidoreductase (EC 1.17.7.4), encoded by KAI7835626.1.
- 2-phospho-4-(cytidine 5'-diphospho)-2-C-methyl-D-erythritol -> 2-C-methyl-D-erythritol-2,4-cyclodiphosphate + CMP in the chloroplast. 2C-methyl-D-erythritol 2,4-cyclodiphosphate synthase;2-C-methyl-D-erythritol 2,4-cyclodiphosphate synthase (EC 4.6.1.12), encoded by KAI7837806.1.
- 1-deoxy-D-xylulose 5-phosphate + H+ + NADPH -> 2-C-methyl-D-erythritol 4-phosphate + NADP+ in the mitochondrion. 1-deoxy-D-ribulose 5-phosphate reductoisomerase;1-deoxy-D-xylulose 5-phosphate reductoisomerase (EC 1.1.1.267), encoded by KAI7840335.1.

Genes: KAI7835626.1, KAI7841727.1, KAI7843240.1, KAI7845549.1, KAI7837806.1, KAI7840335.1